Transport, Outer Membrane Porin in Thiomicrospira pelophila DSM 1534
Subsystem of EMBL GEMs Thiomicrospira pelophila DSM 1534, a genome-scale metabolic model of Thiomicrospira pelophila DSM 1534. It holds 65 reactions and 4 genes.
The model file names no subsystems; reactions are grouped by the subsystem or pathway that their identifiers have in BiGG, VMH, KEGG or MetaCyc, so a group may be only a fragment of its pathway.

- D-Glycerate 2-phosphate [extracellular space] ⇌ D-Glycerate 2-phosphate [periplasm]. D Glycerate 2 phosphate transport via diffusion extracellular to periplasm, encoded by WP_029934325.1.
- 3-Phospho-D-glycerate [extracellular space] ⇌ 3-Phospho-D-glycerate [periplasm]. 3 Phospho D glycerate transport via diffusion extracellular to periplasm, encoded by WP_029934325.1.
- L-alanine-D-glutamate-meso-2,6-diaminoheptanedioate-D-alanine [extracellular space] ⇌ L-alanine-D-glutamate-meso-2,6-diaminoheptanedioate-D-alanine [periplasm]. LalaDgluMdapDala (pentapeptide) transport via diffusion (extracellular to periplasm), no gene assigned.
- Acetoacetate [extracellular space] ⇌ Acetoacetate [periplasm]. Acetoacetate transport via diffusion (extracellular to periplasm), no gene assigned.
- Cis-Aconitate [extracellular space] ⇌ Cis-Aconitate [periplasm]. Cisaconitat transport via diffusion extracellular to periplasm, encoded by WP_029934325.1.
- Acetate [extracellular space] ⇌ Acetate [periplasm]. Acetate transport via diffusion (extracellular to periplasm), encoded by WP_029935772.1.
- Agmatine [extracellular space] ⇌ Agmatine [periplasm]. Agmatine transport via diffusion (extracellular to periplasm), no gene assigned.
- L-Arginine [extracellular space] ⇌ L-Arginine [periplasm]. L-arginine transport via diffusion (extracellular to periplasm), no gene assigned.
- L-Asparagine [extracellular space] ⇌ L-Asparagine [periplasm]. L-asparagine transport via diffusion (extracellular to periplasm), no gene assigned.
- Butyrate (n-C4:0) [extracellular space] ⇌ Butyrate (n-C4:0) [periplasm]. Butyrate transport via diffusion (extracellular to periplasm), encoded by WP_029935772.1.
- Calcium [extracellular space] ⇌ Calcium [periplasm]. Calcium (Ca+2) transport via diffusion (extracellular to periplasm) (EC 3.6.3.8), encoded by WP_029935772.1.
- Cadmium [extracellular space] ⇌ Cadmium [periplasm]. Cadmium (Cd+2) transport via diffusion (extracellular to periplasm), encoded by WP_029935772.1.
- Choline [extracellular space] ⇌ Choline [periplasm]. Choline transport via diffusion (extracellular to periplasm), no gene assigned.
- Cellobiose [extracellular space] ⇌ Cellobiose [periplasm]. Cellobiose transport transport via diffusion extracellular to periplasm, encoded by WP_029934325.1 or WP_029935173.1.
- Cellobiose [periplasm] → Cellobiose [cytosol]. Cellobiose transport via permease, no gene assigned.
- Chloride [extracellular space] ⇌ Chloride [periplasm]. Chloride (Cl-1) transport via diffusion (extracellular to periplasm), encoded by WP_029935772.1.
- CO2 [extracellular space] ⇌ CO2 [periplasm]. CO2 transport via diffusion (extracellular to periplasm), encoded by WP_029935772.1.
- Co2+ [extracellular space] ⇌ Co2+ [periplasm]. Cobalt (Co+2) transport via diffusion (extracellular to periplasm), encoded by WP_029935772.1.
- Cu2+ [extracellular space] ⇌ Cu2+ [periplasm]. Copper (Cu+2) transport via diffusion (extracellular to periplasm), encoded by WP_029935772.1.
- L-Cysteine [extracellular space] ⇌ L-Cysteine [periplasm]. L-cysteine transport via diffusion (extracellular to periplasm), no gene assigned.
- D Arabinose [extracellular space] ⇌ D Arabinose [periplasm]. D-arabinose transport via diffusion (extracellular to periplasm), encoded by WP_029934325.1 or WP_029935173.1.
- Deoxyribose [extracellular space] ⇌ Deoxyribose [periplasm]. Deoxyribose transport via diffusion extracellular to periplasm, encoded by WP_029934325.1.
- Ethanol [extracellular space] ⇌ Ethanol [periplasm]. Ethanol transport via diffusion (extracellular to periplasm), encoded by WP_029935772.1.
- Fe2+ [extracellular space] ⇌ Fe2+ [periplasm]. Iron (II) transport via diffusion (extracellular to periplasm), encoded by WP_029935772.1.
- Fe3+ [extracellular space] ⇌ Fe3+ [periplasm]. Iron (III) transport via diffusion (extracellular to periplasm), encoded by WP_029935772.1.
- Formamide [extracellular space] ⇌ Formamide [periplasm]. Formamide transport via diffusion extracellular to periplasm, encoded by WP_029934325.1.
- Formate [extracellular space] ⇌ Formate [periplasm]. Formate transport via diffusion (extracellular to periplasm), encoded by WP_029935772.1.
- Sn-Glycero-3-phosphoethanolamine [extracellular space] ⇌ Sn-Glycero-3-phosphoethanolamine [periplasm]. Glycero-3-phosphoethanolamine transport via diffusion (extracellular to periplasm), no gene assigned.
- D-Gluconate [extracellular space] ⇌ D-Gluconate [periplasm]. D-gluconate transport via diffusion (extracellular to periplasm), no gene assigned.
- D-Glucose [extracellular space] ⇌ D-Glucose [periplasm]. Glucose transport via diffusion (extracellular to periplasm), no gene assigned.
- D-Glucuronate [extracellular space] ⇌ D-Glucuronate [periplasm]. D-glucuronat transport via diffusion (extracellular to periplasm), encoded by WP_029935772.1.
- Glycerol [extracellular space] ⇌ Glycerol [periplasm]. Glycerol transport via diffusion (extracellular to periplasm), encoded by WP_029935772.1.
- Reduced glutathione [extracellular space] ⇌ Reduced glutathione [periplasm]. Glutathione transport via diffusion (extracellular to periplasm), no gene assigned.
- H2O [extracellular space] ⇌ H2O [periplasm]. H2O transport via diffusion (extracellular to periplasm), encoded by WP_029935452.1 or WP_029935772.1 (can also be spontaneous).
- H2 [extracellular space] ⇌ H2 [periplasm]. Hydrogen transport via diffusion (extracellular to periplasm), encoded by WP_029935772.1.
- Hg2+ [extracellular space] ⇌ Hg2+ [periplasm]. Mercury (Hg+2) transport via diffusion (extracellular to periplasm), no gene assigned.
- H+ [extracellular space] ⇌ H+ [periplasm]. Proton transport via diffusion (extracellular to periplasm), encoded by WP_029935772.1.
- Hexanoate (n-C6:0) [extracellular space] ⇌ Hexanoate (n-C6:0) [periplasm]. Hexanoate transport via diffusion (extracellular to periplasm), no gene assigned.
- Hypoxanthine [extracellular space] ⇌ Hypoxanthine [periplasm]. Hypoxanthine transport via diffusion (extracellular to periplasm), encoded by WP_029935772.1.
- Isocitrate [extracellular space] ⇌ Isocitrate [periplasm]. Citrate transport via diffusion extracellular to periplasm, encoded by WP_029934325.1.
- Potassium [extracellular space] ⇌ Potassium [periplasm]. Potassium transport via diffusion (extracellular to periplasm), encoded by WP_029935772.1.
- L-Leucine [extracellular space] ⇌ L-Leucine [periplasm]. L-leucine transport via diffusion (extracellular to periplasm), encoded by WP_029935772.1.
- Melibiose [extracellular space] ⇌ Melibiose [periplasm]. Melibiose transport via diffusion (extracellular to periplasm), no gene assigned.
- Methanol [extracellular space] ⇌ Methanol [periplasm]. Methanol transport via diffusion (extracellular to periplasm), encoded by WP_029935772.1.
- Magnesium [extracellular space] ⇌ Magnesium [periplasm]. Magnesium (Mg+2) transport via diffusion (extracellular to periplasm), encoded by WP_029935772.1.
- Mn2+ [extracellular space] ⇌ Mn2+ [periplasm]. Manganese (Mn+2) transport via diffusion (extracellular to periplasm), encoded by WP_029935772.1.
- Methanesulfonate [extracellular space] ⇌ Methanesulfonate [periplasm]. Methanesulfonate transport via diffusion (extracellular to periplasm), encoded by WP_029935772.1.
- Sodium [extracellular space] ⇌ Sodium [periplasm]. Sodium transport via diffusion (extracellular to periplasm), encoded by WP_029935772.1.
- Ammonium [extracellular space] ⇌ Ammonium [periplasm]. Ammonia transport via diffusion (extracellular to periplasm), encoded by WP_029935772.1 (can also be spontaneous).
- Nickel [extracellular space] ⇌ Nickel [periplasm]. Nickel transport via diffusion (extracellular to periplasm), encoded by WP_029935772.1.
- Nitrite [extracellular space] ⇌ Nitrite [periplasm]. Nitrite transport via diffusion (extracellular to periplasm), encoded by WP_029935772.1.
- Nitrate [extracellular space] ⇌ Nitrate [periplasm]. Nitrate transport via diffusion (extracellular to periplasm), encoded by WP_029935772.1.
- O2 [extracellular space] ⇌ O2 [periplasm]. Oxygen transport via diffusion (extracellular to periplasm), no gene assigned.
- Oxaloacetate [extracellular space] ⇌ Oxaloacetate [periplasm]. Oxaloacetate transport via diffusion extracellular to periplasm (EC 5.3.2.2), encoded by WP_029934325.1.
- Phosphate [extracellular space] ⇌ Phosphate [periplasm]. Phosphate transport via diffusion (extracellular to periplasm), encoded by WP_029935772.1.
- Propionate (n-C3:0) [extracellular space] ⇌ Propionate (n-C3:0) [periplasm]. Propionate transport via diffusion, encoded by WP_029935772.1.
- L-Prolinylglycine [extracellular space] ⇌ L-Prolinylglycine [periplasm]. L-Prolinylglycine transport via diffusion (extracellular to periplasm), no gene assigned.
- Pyruvate [extracellular space] ⇌ Pyruvate [periplasm]. Pyruvate transport via diffusion (extracellular to periplasm), encoded by WP_029935772.1.
- Raffinose [extracellular space] ⇌ Raffinose [periplasm]. Raffinose transport transport via diffusion extracellular to periplasm, encoded by WP_029934325.1 or WP_029935173.1.
- Sulfate [extracellular space] ⇌ Sulfate [periplasm]. Sulfate transport via diffusion (extracellular to periplasm), encoded by WP_029935772.1.
- Spermidine [extracellular space] ⇌ Spermidine [periplasm]. Spermidine transport via diffusion (extracellular to periplasm), no gene assigned.
- Tetrathionate [extracellular space] ⇌ Tetrathionate [periplasm]. Tetrathionate transport via diffusion extracellular to periplasm, encoded by WP_029934325.1.
- Thiosulfate [extracellular space] ⇌ Thiosulfate [periplasm]. Thiosulfate transport via diffusion (extracellular to periplasm), encoded by WP_029935772.1.
- L-Valine [extracellular space] ⇌ L-Valine [periplasm]. L-valine transport via diffusion (extracellular to periplasm), encoded by WP_029935772.1.
- Zinc [extracellular space] ⇌ Zinc [periplasm]. Zinc (Zn+2) transport via diffusion (extracellular to periplasm), encoded by WP_029935772.1.